MapMan bin: Multi-process regulation > circadian clock system > evening element regulation > Evening Complex (EC) > component ELF4
Species: Brachypodium distachyon
Database: MapMan bin assignment (PLAZA 5.0)
Identifier: 27.1.6.3.3
Parent bin: Multi-process regulation > circadian clock system > evening element regulation > Evening Complex (EC)

Genes assigned to this bin (3):
- LOC100833201 (protein ELF4-LIKE 4)
- LOC100839627 (protein ELF4-LIKE 4)
- LOC100839739 (protein ELF4-LIKE 4)
